RNA degradation - Alternaria dauci
KEGG pathway adac03018
Organism: Alternaria dauci (Eukaryotes > Fungi > Ascomycetes > Dothideomycetes)
Projected from a reference pathway through KEGG orthologs, so not all of it need apply to this organism.
Class: Genetic Information Processing > Folding, sorting and degradation

Interactions and regulation (reference wiring, genes placed by orthology):
* ACET3X_002066 binds ACET3X_001321.
* ACET3X_001777 activates ACET3X_001321 by binding.
* ACET3X_001777 activates ACET3X_008251.

Genes:
* ACET3X_001229 (96081551): 6-phosphofructokinase 1 [K00850; EC 2.7.1.11]
* ACET3X_005244 (96085566): poly(A)-specific ribonuclease [K01148; EC 3.1.13.4]
* ACET3X_008038 (96088360): enolase 1/2/3 [K01689; EC 4.2.1.11]
* ACET3X_000941 (96081263): non-canonical poly(A) RNA polymerase PAPD5/7 [K03514; EC 2.7.7.19]
* ACET3X_004862 (96085184): exosome complex component RRP45 [K03678]
* ACET3X_004158 (96084480): exosome complex component RRP4 [K03679]
* ACET3X_001031 (96081353): molecular chaperone DnaK [K04043]
* ACET3X_008577 (96088899): chaperonin GroEL [K04077; EC 5.6.1.7]
* ACET3X_004280 (96084602): exosome complex component CSL4 [K07573]
* ACET3X_001815 (96082137): CCR4-NOT transcription complex subunit 4 [K10643; EC 2.3.2.27]
* ACET3X_002195 (96082517): exosome complex component RRP41 [K11600]
* ACET3X_002066 (96082388): PAB-dependent poly(A)-specific ribonuclease subunit 2 [K12571; EC 3.1.13.4]
* ACET3X_001321 (96081643): PAB-dependent poly(A)-specific ribonuclease subunit 3 [K12572]
* ACET3X_009377 (96089699): CCR4-NOT transcription complex subunit 3 [K12580]
* ACET3X_008251 (96088573): CCR4-NOT transcription complex subunit 7/8 [K12581]
* ACET3X_002819 (96083141): m7GpppX diphosphatase [K12584; EC 3.6.1.59]
* ACET3X_009702 (96090024): exosome complex exonuclease DIS3/RRP44 [K12585; EC 3.1.13.-]
* ACET3X_009078 (96089400): exosome complex component RRP43 [K12586]
* ACET3X_002610 (96082932): exosome complex component MTR3 [K12587]
* ACET3X_009781 (96090103): exosome complex component RRP42 [K12589]
* ACET3X_004505 (96084827): exosome complex component RRP46 [K12590]
* ACET3X_000474 (96080796): exosome complex exonuclease RRP6 [K12591; EC 3.1.13.-]
* ACET3X_005597 (96085919): exosome complex protein LRP1 [K12592]
* ACET3X_003938 (96084260): ATP-dependent RNA helicase DOB1 [K12598; EC 5.6.2.6]
* ACET3X_000053 (96080375): antiviral helicase SKI2 [K12599; EC 5.6.2.6]
* ACET3X_001053 (96081375): superkiller protein 3 [K12600]
* ACET3X_003884 (96084206): superkiller protein 8 [K12601]
* ACET3X_000294 (96080616): CCR4-NOT transcription complex subunit 6 [K12603; EC 3.1.13.4]
* ACET3X_000114 (96080436): CCR4-NOT transcription complex subunit 1 [K12604]
* ACET3X_000385 (96080707): CCR4-NOT transcription complex subunit 2 [K12605]
* ACET3X_009613 (96089935): CCR4-NOT transcription complex subunit 9 [K12606]
* ACET3X_003438 (96083760): CCR4-NOT complex subunit CAF16 [K12608]
* ACET3X_006520 (96086842): CCR4-NOT transcriptional complex subunit CAF120 [K12609]
* ACET3X_004486 (96084808): mRNA-decapping enzyme subunit 2 [K12613; EC 3.6.1.62]
* ACET3X_000706 (96081028): ATP-dependent RNA helicase DDX6/DHH1 [K12614; EC 5.6.2.7]
* ACET3X_002430 (96082752): enhancer of mRNA-decapping protein 3 [K12615]
* ACET3X_002810 (96083132): DNA topoisomerase 2-associated protein PAT1 [K12617]
* ACET3X_003360 (96083682): 5'-3' exoribonuclease 1 [K12618; EC 3.1.13.-]
* ACET3X_002085 (96082407): 5'-3' exoribonuclease 2 [K12619; EC 3.1.13.-]
* ACET3X_009175 (96089497): U6 snRNA-associated Sm-like protein LSm1 [K12620]
* ACET3X_006759 (96087081): U6 snRNA-associated Sm-like protein LSm2 [K12621]
* ACET3X_002426 (96082748): U6 snRNA-associated Sm-like protein LSm3 [K12622]
* ACET3X_005811 (96086133): U6 snRNA-associated Sm-like protein LSm4 [K12623]
* ACET3X_008324 (96088646): U6 snRNA-associated Sm-like protein LSm5 [K12624]
* ACET3X_008204 (96088526): U6 snRNA-associated Sm-like protein LSm6 [K12625]
* ACET3X_001269 (96081591): U6 snRNA-associated Sm-like protein LSm7 [K12626]
* ACET3X_002836 (96083158): U6 snRNA-associated Sm-like protein LSm8 [K12627]
* ACET3X_001777 (96082099): polyadenylate-binding protein [K13126]
